Sulfur relay system - Chryseobacterium bernardetii
KEGG pathway cben04122
Organism: Chryseobacterium bernardetii (Prokaryotes > Bacteria > Bacteroidota > Chryseobacterium)
The steps and any description are KEGG's general ones. This genome's genes are matched to them by orthology.
Class: Genetic Information Processing > Folding, sorting and degradation

[Interactions and regulation (reference wiring, genes placed by orthology)]
  EG339_11905 [iscS] activates EG339_05980 [TST].
  EG339_11905 [iscS] activates EG339_04295 [moeB].

[Genes]
  EG339_11905: cysteine desulfurase [K04487; EC 2.8.1.7]
  EG339_05980: sulfurtransferase [K01011; EC 2.8.1.1, 2.8.1.2]
  mnmA (EG339_05690): tRNA 2-thiouridine(34) synthase MnmA [K00566; EC 2.8.1.13]
  EG339_04295: HesA/MoeB/ThiF family protein [K21029; EC 2.7.7.80]
  thiS (EG339_04330): sulfur carrier protein ThiS [K03154]
